Monobactam biosynthesis - Chlamydia crocodili
KEGG pathway ccrd00261
Organism: Chlamydia crocodili (Prokaryotes > Bacteria > Chlamydiota > Chlamydia)
The steps and any description are KEGG's general ones. This genome's genes are matched to them by orthology.
Only part of this genome's gene assignments is listed here.
Class: Metabolism > Biosynthesis of other secondary metabolites

Reactions
- L-Aspartate => 4-Phospho-L-aspartate. ATP + L-Aspartate <=> ADP + 4-Phospho-L-aspartate (R00480, EC 2.7.2.4). Catalysed by aspartate kinase: H9Q19_00815.
- Pyruvate + L-Aspartate 4-semialdehyde => (2S,4S)-4-Hydroxy-2,3,4,5-tetrahydrodipicolinate. L-Aspartate 4-semialdehyde + Pyruvate <=> (2S,4S)-4-Hydroxy-2,3,4,5-tetrahydrodipicolinate + H2O (R10147, EC 4.3.3.7). Catalysed by 4-hydroxy-tetrahydrodipicolinate synthase: H9Q19_00810.
- (2S,4S)-4-Hydroxy-2,3,4,5-tetrahydrodipicolinate => 2,3,4,5-Tetrahydrodipicolinate. 2,3,4,5-Tetrahydrodipicolinate + NAD+ + H2O <=> (2S,4S)-4-Hydroxy-2,3,4,5-tetrahydrodipicolinate + NADH + H+ (R04198, EC 1.17.1.8). Catalysed by 4-hydroxy-tetrahydrodipicolinate reductase: H9Q19_00825.
- (2S,4S)-4-Hydroxy-2,3,4,5-tetrahydrodipicolinate => 2,3,4,5-Tetrahydrodipicolinate. 2,3,4,5-Tetrahydrodipicolinate + NADP+ + H2O <=> (2S,4S)-4-Hydroxy-2,3,4,5-tetrahydrodipicolinate + NADPH + H+ (R04199, EC 1.17.1.8). Catalysed by 4-hydroxy-tetrahydrodipicolinate reductase: H9Q19_00825.

Other genes on the map
- asd (H9Q19_00820): aspartate-semialdehyde dehydrogenase [K00133; EC 1.2.1.11]
